Purine nucleoside salvage in Prosthecomicrobium pneumaticum

Class: Purine metabolism. Proteins placed by automatic annotation (unreviewed entries).

Other members. Genes: GGQ63_002970 (A0A7W9FND9)
